CTP biosynthesis via de novo pathway in Mycena sanguinolenta

Class: Pyrimidine metabolism. Proteins placed by automatic annotation (unreviewed entries).

Sub-pathway: CTP from UDP
Step 2 of 2: CTP synthase (glutamine hydrolyzing) (EC 6.3.4.2). Genes: MSAN_02200200 (A0A8H6XCW1)
  UTP + L-glutamine + ATP + H2O = CTP + L-glutamate + ADP + phosphate + 2 H(+) [RHEA:26426]
